Carbohydrate-active enzymes of one genome, by CAZy family (locus or protein name [GenBank protein]).
Glycoside Hydrolases (GH) in 32 proteins; GlycosylTransferases (GT) in 32 proteins; Polysaccharide Lyases (PL) in 2 proteins; Carbohydrate Esterases (CE) in 3 proteins; Carbohydrate-Binding Modules (CBM) in 7 proteins

GH2 (1): OVU21_10215 (UidA) [XJQ04360.1]
GH3 (3): OVU21_17760 (NagZ) [XJQ05634.1]; OVU21_11085 [XJQ04507.1]; OVU21_13815 (BglX) [XJQ04959.1]
GH4 (2): OVU21_10260 [XJQ04368.1]; OVU21_17890 [XJQ05656.1]
GH8 (1): OVU21_08675 (BcsZ) [XJQ07140.1]
GH13 (1): OVU21_16335 [XJQ07387.1]
GH18+GH18 (1): OVU21_16190 [XJQ05367.1]
GH20 (1): OVU21_12690 [XJQ07342.1]
GH23 (6): OVU21_06645 (MltC) [XJQ06806.1]; OVU21_03400 [XJQ06243.1]; OVU21_12450 [XJQ04732.1]; OVU21_04970 (SltY) [XJQ07264.1]; OVU21_18050 [XJQ05682.1]; OVU21_03770 (MltF) [XJQ06305.1]
GH23+CBM50+CBM50 (1): OVU21_11300 (MltD) [XJQ04534.1]
GH73 (1): OVU21_01625 (FlgJ) [XJQ05960.1]
GH77 (1): OVU21_09060 (MalQ) [XJQ04154.1]
GH102 (1): OVU21_04085 (MltA) [XJQ06362.1]
GH103 (1): OVU21_13240 (MltB) [XJQ04861.1]
GH105 (1): OVU21_13140 [XJQ04842.1]
GH108 (3): OVU21_15500 [XJQ05255.1]; OVU21_15705 [XJQ05286.1]; OVU21_16870 [XJQ05478.1]
GH154 (1): OVU21_13155 [XJQ04845.1]
GH186 (1): OVU21_02025 [XJQ07229.1]
GHnc (2): OVU21_18510 [XJQ07435.1]; OVU21_06345 (fragment) [XJQ06754.1]
GT2 (3): OVU21_07625 [XJQ06960.1]; OVU21_01345 (ArnC) [XJQ05914.1]; OVU21_02020 (MdoH) [XJQ06019.1]
GT4 (6): OVU21_01855 [XJQ05992.1]; OVU21_07610 [XJQ06957.1]; OVU21_07615 [XJQ06958.1]; OVU21_07595 (fragment) [XJQ06954.1]; OVU21_01850 [XJQ05991.1]; OVU21_07590 [XJQ06953.1]
GT5 (1): OVU21_09035 (GlgA) [XJQ07200.1]
GT9 (3): OVU21_07580 (RfaC) [XJQ06951.1]; OVU21_07605 (RfaQ) [XJQ06956.1]; OVU21_07575 (RfaF) [XJQ06950.1]
GT19 (1): OVU21_03925 (LpxB) [XJQ06330.1]
GT25 (3): OVU21_01860 [XJQ05993.1]; OVU21_14310 [XJQ05046.1]; OVU21_14330 [XJQ05048.1]
GT26 (1): OVU21_07420 (RffM) [XJQ06921.1]
GT28 (1): OVU21_04465 (MurG) [XJQ06427.1]
GT30 (1): OVU21_07620 (WaaA) [XJQ06959.1]
GT35 (2): OVU21_09030 (GlgP) [XJQ07305.1]; OVU21_09065 (MalP) [XJQ04155.1]
GT51 (3): OVU21_05025 (MtgA) [XJQ06521.1]; OVU21_09250 (MrcA) [XJQ04189.1]; OVU21_04190 (MrcB) [XJQ06378.1]
GT52 (1): OVU21_01820 [XJQ05986.1]
GT56 (1): OVU21_07430 [XJQ06923.1]
GT83 (1): OVU21_01330 (ArnT) [XJQ05911.1]
GT119 (2): OVU21_12500 (MrdB) [XJQ04742.1]; OVU21_04470 (FtsW) [XJQ07259.1]
GT120 (1): OVU21_07425 (WzyE) [XJQ06922.1]
GT121 (1): OVU21_07585 [XJQ06952.1]
PL8 (2): OVU21_10845 [XJQ04463.1]; OVU21_10850 [XJQ04464.1]
CE9 (2): OVU21_13135 (NagA) [XJQ04841.1]; OVU21_12660 (NagA) [XJQ04765.1]
CE11 (1): OVU21_04435 (LpxC) [XJQ06421.1]
CBM34+GH13 (1): OVU21_03100 (MalZ) [XJQ07241.1]
CBM48+GH13 (2): OVU21_09045 (GlgX) [XJQ04151.1]; OVU21_09050 (GlgB) [XJQ04152.1]
CBM50 (2): OVU21_00600 (MepM) [XJQ05795.1]; OVU21_11050 (NlpD) [XJQ07325.1]
CBM50+CBM50 (1): OVU21_05970 (AmiB) [XJQ07274.1]

The entry described above is Edwardsiella ictaluri S14-377.